Cytoskeleton organisation > microfilament network > actin polymerisation > Arp2/3 actin polymerization initiation complex > component ArpC3
Actinidia chinensis, MapMan bin assignment (PLAZA 5.0)

Identifier: 20.2.2.1.5
Parent bin: Cytoskeleton organisation > microfilament network > actin polymerisation > Arp2/3 actin polymerization initiation complex

Genes assigned to this bin (1):
- Actinidia07336
